Organism: Lupinus albus
Source: MapMan bin assignment (PLAZA 5.0)

Genes assigned to this bin (2):
- Lalb_Chr25g0289091
- Lalb_Chr01g0018771

MapMan bin: Phytohormone action > ethylene > perception and signal transduction > signal transducer (EIN2)
Identifier: 11.5.2.6
Parent bin: Phytohormone action > ethylene > perception and signal transduction
